UMP biosynthesis via salvage pathway in Paenibacillus phyllosphaerae

Class: Pyrimidine metabolism. Proteins placed by automatic annotation (unreviewed entries).

Sub-pathway: UMP from uracil
Step 1 of 1: uracil phosphoribosyltransferase (EC 2.4.2.9). Genes: upp (FHS18_002653, A0A7W5AYR1)
  UMP + diphosphate = 5-phospho-alpha-D-ribose 1-diphosphate + uracil [RHEA:13017]

Sub-pathway: UMP from uridine
Step 1 of 1: uridine/cytidine kinase (EC 2.7.1.48). Genes: udk (FHS18_005319, A0A7W5FQ93)
  cytidine + ATP = CMP + ADP + H(+) [RHEA:24674]
  uridine + ATP = UMP + ADP + H(+) [RHEA:16825]
